Cobalamine/B12 biosynthesis in Nitrosophilus alvini EPR55-1

Genome GCF_015100395.1 (Campylobacterota); 2 of 24 orthologous groups present.

- CysG, Uroporphyrinogen-III C-methyltransferase (COG0007; EC 2.1.1.107): EPR_RS03985 (WP_200763985.1, 245 aa)
- BtuR, ATP:corrinoid adenosyltransferase (COG2109; EC 2.5.1.17): EPR_RS02685 (WP_200763741.1, 172 aa)
Not found in this genome: CobF (COG2243), CobJ (COG1010), CobM (COG2875), CobK (COG2099), CobL (COG2241), CobL (COG2242), CobH (COG2082), CobB (COG1797), CobN (COG1429), CobT2 (COG4547), PduO (COG2096), CobQ (COG1492), CbiB (COG1270), CobY (COG2266), CobU (COG2087), CobS (COG0368), CbiK (COG4822), SirB (COG2138), CbiG (COG2073), CbiD (COG1903), CobT (COG2038), CbiZ (COG1865)
